FAD biosynthesis in Arminella tubonensis

Class: Cofactor biosynthesis. Proteins placed by automatic annotation (unreviewed entries).

Sub-pathway: FAD from FMN
Step 1 of 1: FAD synthase (EC 2.7.7.2); riboflavin kinase (EC 2.7.1.26). Genes: CPY51_30670 (A0A2W4C2N3)
  FMN + ATP + H(+) = FAD + diphosphate [RHEA:17237]
  riboflavin + ATP = FMN + ADP + H(+) [RHEA:14357]
